Gluconeogenesis in Pseudoalteromonas caenipelagi

Class: Carbohydrate biosynthesis. Proteins placed by automatic annotation (unreviewed entries).

Member: pyruvate, water dikinase (EC 2.7.9.2). Genes: ppsA (HG263_07435, A0A849VCT7)
  pyruvate + ATP + H2O = phosphoenolpyruvate + AMP + phosphate + 2 H(+) [RHEA:11364]
Member: glucose-6-phosphate isomerase (EC 5.3.1.9). Genes: pgi (HG263_10055, A0A849VCT6)
  alpha-D-glucose 6-phosphate = beta-D-fructose 6-phosphate [RHEA:11816]
Member: triose-phosphate isomerase (EC 5.3.1.1). Genes: tpiA (HG263_09940, A0A849VEA3)
  D-glyceraldehyde 3-phosphate = dihydroxyacetone phosphate [RHEA:18585]
Member: phosphoenolpyruvate carboxykinase (ATP) (EC 4.1.1.49). Genes: pckA (HG263_15225, A0A849VJU6)
  oxaloacetate + ATP = phosphoenolpyruvate + ADP + CO2 [RHEA:18617]
